A KEGG organism pathway
Organism: Rhodococcus jostii (Prokaryotes > Bacteria > Actinomycetota > Rhodococcus)
The steps and any description are KEGG's general ones. This genome's genes are matched to them by orthology.

[Reaction sequence 1]
1) Acetyl-CoA + Oxaloacetate <=> Citrate. Citrate + CoA <=> Acetyl-CoA + H2O + Oxaloacetate (R00351, EC 2.3.3.1). Catalysed by citrate synthase: citA2 (RHA1_ro04993), RHA1_ro04998, citA4 (RHA1_ro08812), RHA1_ro01610, RHA1_ro06955, citA3 (RHA1_ro08450), citA1 (RHA1_ro00355).
2) Citrate <=> cis-Aconitate. Citrate <=> cis-Aconitate + H2O (R01325, EC 4.2.1.3). Catalysed by aconitate hydratase: acnA2 (RHA1_ro07207), acnA3 (RHA1_ro08266), acnA1 (RHA1_ro02399).
3) cis-Aconitate <=> Isocitrate. Isocitrate <=> cis-Aconitate + H2O (R01900, EC 4.2.1.3). Catalysed by aconitate hydratase: acnA2, acnA3, acnA1.
4) Isocitrate => Glyoxylate. Isocitrate <=> Succinate + Glyoxylate (R00479, EC 4.1.3.1). Catalysed by isocitrate/methylisocitrate lyase: RHA1_ro02122.
5) Acetyl-CoA + Glyoxylate <=> (S)-Malate. (S)-Malate + CoA <=> Acetyl-CoA + H2O + Glyoxylate (R00472, EC 2.3.3.9). Catalysed by malate synthase: glcB (RHA1_ro00899), RHA1_ro02564.
6) (S)-Malate <=> Oxaloacetate. (S)-Malate + NAD+ <=> Oxaloacetate + NADH + H+ (R00342, EC 1.1.1.37). Catalysed by malate dehydrogenase: mdh (RHA1_ro06244).

[Reaction sequence 2]
1) Propanoyl-CoA => (S)-Methylmalonyl-CoA. ATP + Propanoyl-CoA + HCO3- <=> ADP + Orthophosphate + (S)-Methylmalonyl-CoA (R01859, EC 6.4.1.3). Catalysed by acetyl-CoA/propionyl-CoA/long-chain acyl-CoA carboxylase, biotin carboxylase, biotin carboxyl carrier protein: RHA1_ro03742, RHA1_ro08921, RHA1_ro06282; acetyl-CoA/propionyl-CoA carboxylase carboxyl transferase subunit: pccB1 (RHA1_ro01202); propionyl-CoA/long-chain acyl-CoA carboxylase carboxyl transferase subunit: RHA1_ro06292, RHA1_ro03744, pccB2 (RHA1_ro08919); acyl-CoA carboxylase epsilon subunit: RHA1_ro06291.
2) (S)-Methylmalonyl-CoA => (R)-Methylmalonyl-CoA. (R)-Methylmalonyl-CoA <=> (S)-Methylmalonyl-CoA (R02765, EC 5.1.99.1). Catalysed by methylmalonyl-CoA/ethylmalonyl-CoA epimerase: RHA1_ro01456.
3) (R)-Methylmalonyl-CoA <=> Succinyl-CoA (R00833, EC 5.4.99.2). Catalysed by methylmalonyl-CoA mutase: mutB (RHA1_ro07234), mutA (RHA1_ro07233).

[Further reactions]
- Acetyl-CoA => Acetoacetyl-CoA. 2 Acetyl-CoA <=> CoA + Acetoacetyl-CoA (R00238, EC 2.3.1.9). Catalysed by acetyl-CoA C-acetyltransferase: RHA1_ro02734, RHA1_ro04678, RHA1_ro04683, RHA1_ro05200, RHA1_ro05257, RHA1_ro01876, RHA1_ro01455, RHA1_ro01623, RHA1_ro08871, catF (RHA1_ro02517), RHA1_ro03892, RHA1_ro04204, RHA1_ro05686, RHA1_ro05815, RHA1_ro06115, RHA1_ro04599, RHA1_ro03391, RHA1_ro03022, RHA1_ro03024, RHA1_ro00399, pcaF (RHA1_ro01340), RHA1_ro03460, RHA1_ro05841.
- (2S)-Ethylmalonyl-CoA <=> (2R)-Ethylmalonyl-CoA (R09979, EC 5.1.99.1). Catalysed by methylmalonyl-CoA/ethylmalonyl-CoA epimerase: RHA1_ro01456.
- 2-Phosphoglycolate => Glycolate. 2-Phosphoglycolate + H2O <=> Glycolate + Orthophosphate (R01334, EC 3.1.3.18). Catalysed by phosphoglycolate phosphatase: RHA1_ro02900, RHA1_ro01185.
- Glycolate + Oxygen <=> Glyoxylate + Hydrogen peroxide (R00475, EC 1.1.3.15). Catalysed by glycolate dehydrogenase FAD-linked subunit: RHA1_ro01589, RHA1_ro00450, RHA1_ro02984, RHA1_ro03227, RHA1_ro03387, RHA1_ro03236.
- Hydrogen peroxide => Oxygen. 2 Hydrogen peroxide <=> Oxygen + 2 H2O (R00009, EC 1.11.1.6). Catalysed by catalase: RHA1_ro08262, katA (RHA1_ro00439), RHA1_ro03419, RHA1_ro04309, RHA1_ro05836, RHA1_ro05938, RHA1_ro00603.
- Glycine => L-Serine. 5,10-Methylenetetrahydrofolate + Glycine + H2O <=> Tetrahydrofolate + L-Serine (R00945, EC 2.1.2.1). Catalysed by glycine hydroxymethyltransferase: glyA3 (RHA1_ro05335), glyA1 (RHA1_ro01820), glyA2 (RHA1_ro02933), glyA4 (RHA1_ro05859).
- Hydroxypyruvate => D-Glycerate. D-Glycerate + NAD+ <=> Hydroxypyruvate + NADH + H+ (R01388, EC 1.1.1.26). Catalysed by glyoxylate reductase: RHA1_ro04923.
- Glycine => Ammonia. Glycine + Tetrahydrofolate + NAD+ <=> 5,10-Methylenetetrahydrofolate + Ammonia + CO2 + NADH + H+ (R01221, EC 1.4.1.27). Catalysed by glycine cleavage system P protein (glycine dehydrogenase): gcvP1 (RHA1_ro00902), gcvP2 (RHA1_ro02930); glycine cleavage system P protein (glycine dehydrogenase) subunit 1: gcvPa (RHA1_ro08467); glycine cleavage system P protein (glycine dehydrogenase) subunit 2: gcvPb (RHA1_ro08466); dihydrolipoyl dehydrogenase: dldH1 (RHA1_ro02140), lpdA (RHA1_ro11024), dldH2 (RHA1_ro02927), dldH4 (RHA1_ro03377), dldH3 (RHA1_ro03318); glycine cleavage system T protein (aminomethyltransferase): gcvT1 (RHA1_ro01148), gcvT2 (RHA1_ro02931); glycine cleavage system H protein: gcvH (RHA1_ro00907), RHA1_ro02932, RHA1_ro01827.
- Glyoxylate => 2-Hydroxy-3-oxopropanoate. 2 Glyoxylate <=> 2-Hydroxy-3-oxopropanoate + CO2 (R00013, EC 4.1.1.47). Catalysed by tartronate-semialdehyde synthase: RHA1_ro03223, RHA1_ro02574.
- Oxalate => Formate. Oxalate <=> Formate + CO2 (R00522, EC 4.1.1.2). Catalysed by oxalate decarboxylase: RHA1_ro00201.
- 2-Oxoglutarate + Glyoxylate => 2-Hydroxy-3-oxoadipate. 2-Hydroxy-3-oxoadipate + CO2 <=> 2-Oxoglutarate + Glyoxylate (R00474, EC 2.2.1.5). Catalysed by multifunctional 2-oxoglutarate metabolism enzyme: odhA (RHA1_ro06012).
- Glycolate => Glyoxylate. Glycolate + Acceptor <=> Glyoxylate + Reduced acceptor (R00476, EC 1.1.99.14). Catalysed by glycolate dehydrogenase FAD-linked subunit: RHA1_ro01589, RHA1_ro00450, RHA1_ro02984, RHA1_ro03227, RHA1_ro03387, RHA1_ro03236.
- Glycolate <=> Glyoxylate. Glycolate + NAD+ <=> Glyoxylate + NADH + H+ (R00717, EC 1.1.1.26). Catalysed by glyoxylate reductase: RHA1_ro04923.
- L-Glutamate => L-Glutamine. ATP + L-Glutamate + Ammonia <=> ADP + Orthophosphate + L-Glutamine (R00253, EC 6.3.1.2). Catalysed by glutamine synthetase: glnA1 (RHA1_ro01157), glnA4 (RHA1_ro05312), glnA3 (RHA1_ro02820), glnA2 (RHA1_ro01167), RHA1_ro01721.
- Hydroxypyruvate <=> 2-Hydroxy-3-oxopropanoate (R01394, EC 5.3.1.22). Catalysed by hydroxypyruvate isomerase: RHA1_ro02576, RHA1_ro05268, RHA1_ro03225.
- D-Glycerate <=> 2-Hydroxy-3-oxopropanoate. D-Glycerate + NAD+ <=> 2-Hydroxy-3-oxopropanoate + NADH + H+ (R01745, EC 1.1.1.60). Catalysed by 2-hydroxy-3-oxopropionate reductase: RHA1_ro02575, RHA1_ro03224.
- D-Glycerate <=> 2-Hydroxy-3-oxopropanoate. D-Glycerate + NADP+ <=> 2-Hydroxy-3-oxopropanoate + NADPH + H+ (R01747, EC 1.1.1.60). Catalysed by 2-hydroxy-3-oxopropionate reductase: RHA1_ro02575, RHA1_ro03224.
- D-Glycerate => 2-Phospho-D-glycerate. D-Glycerate + ATP <=> 2-Phospho-D-glycerate + ADP (R08572, EC 2.7.1.165). Catalysed by glycerate 2-kinase: RHA1_ro01141, RHA1_ro04801, RHA1_ro04922, RHA1_ro03229, RHA1_ro02573.
- Acetate => Acetyl-CoA. ATP + Acetate + CoA <=> AMP + Diphosphate + Acetyl-CoA (R00235, EC 6.2.1.1). Catalysed by acetyl-CoA synthetase: RHA1_ro02673, acsA1 (RHA1_ro01619), RHA1_ro10183, acsA3 (RHA1_ro08877), RHA1_ro11190, acsA2 (RHA1_ro04332), RHA1_ro08189, RHA1_ro06598.
- (R,R)-Tartaric acid <=> Oxaloacetate. (R,R)-Tartaric acid <=> Oxaloacetate + H2O (R00339, EC 4.2.1.32). Catalysed by L(+)-tartrate dehydratase alpha subunit: RHA1_ro08824; L(+)-tartrate dehydratase beta subunit: ttdB (RHA1_ro08823).
- 4-Hydroxy-2-oxoglutarate <=> Pyruvate + Glyoxylate (R00470, EC 4.1.3.42). Catalysed by 2-dehydro-3-deoxyphosphogluconate aldolase / (4S)-4-hydroxy-2-oxoglutarate aldolase: RHA1_ro02367, RHA1_ro02464, RHA1_ro02786.
- N-Formylderivatives => Formate. Formamide + H2O <=> Formate + Ammonia (R00524, EC 3.5.1.49). Catalysed by formamidase: RHA1_ro02124.
- N-Formylderivatives => Formate. 10-Formyltetrahydrofolate + H2O <=> Formate + Tetrahydrofolate (R00944, EC 3.5.1.10). Catalysed by formyltetrahydrofolate deformylase: RHA1_ro02096, RHA1_ro01818.
- meso-Tartaric acid <=> 2-Hydroxy-3-oxosuccinate. meso-Tartaric acid + NAD+ <=> 2-Hydroxy-3-oxosuccinate + NADH + H+ (R02545, EC 1.1.1.93). Catalysed by tartrate dehydrogenase/decarboxylase / D-malate dehydrogenase: RHA1_ro08803, RHA1_ro04803.
- (R,R)-Tartaric acid <=> 2-Hydroxy-3-oxosuccinate. (R,R)-Tartaric acid + NAD+ <=> 2-Hydroxy-3-oxosuccinate + NADH + H+ (R06180, EC 1.1.1.93). Catalysed by tartrate dehydrogenase/decarboxylase / D-malate dehydrogenase: RHA1_ro08803, RHA1_ro04803.

[Compounds on the reference map, across all species]
Oxygen; CO2; Ammonia; Pyruvate; Acetyl-CoA; L-Glutamate; 2-Oxoglutarate; Hydrogen peroxide; Acetate; Oxaloacetate; Glycine; Succinate; Glyoxylate; Formate; L-Glutamine; L-Serine; Succinyl-CoA; Propanoyl-CoA; Glycerone phosphate; Butanoyl-CoA; (S)-Malate; Citrate; Glycolate; Hydroxypyruvate; 3-Phospho-D-glycerate; Oxalate; D-Glycerate; Glycolaldehyde; Isocitrate; Oxalyl-CoA; Acetoacetyl-CoA; cis-Aconitate; meso-Tartaric acid; 2-Phospho-D-glycerate; (S)-Methylmalonyl-CoA; Formyl-CoA; Crotonoyl-CoA; Pentanoyl-CoA; (R,R)-Tartaric acid; Dihydroxyfumarate; 2-Phosphoglycolate; 4-Hydroxy-2-oxoglutarate; 2-Hydroxy-3-oxopropanoate; D-Ribulose 1,5-bisphosphate; (R)-Methylmalonyl-CoA; Ethylene glycol; Mesaconate; 3-Ethylmalate; 3-Oxalomalate; 3-Propylmalate; Formyl phosphate; 2-Hydroxy-3-oxoadipate; 2-Hydroxy-3-oxosuccinate; trans-2,3-Epoxysuccinate; (R)-3-Hydroxybutanoyl-CoA; L-threo-3-Methylaspartate; L-Malyl-CoA; L-erythro-3-Methylmalyl-CoA; 2-Methylfumaryl-CoA; N-Formylderivatives; (2S)-Ethylmalonyl-CoA; (2S)-Methylsuccinyl-CoA; (2R)-Ethylmalonyl-CoA; D-Ribulose 1-phosphate

Name of this pathway: Glyoxylate and dicarboxylate metabolism - Rhodococcus jostii
KEGG pathway rha00630
Class: Metabolism > Carbohydrate metabolism

[Modules complete in this genome]
- Glyoxylate cycle (M00012)
- Propanoyl-CoA metabolism, propanoyl-CoA => succinyl-CoA (M00741)
- Glycine cleavage system (M00621)

[Related pathways]
- Glycolysis / Gluconeogenesis; Citrate cycle (TCA cycle); Pentose phosphate pathway; Ascorbate and aldarate metabolism; Fatty acid degradation; Purine metabolism; Alanine, aspartate and glutamate metabolism; Glycine, serine and threonine metabolism; Pyruvate metabolism; Carbon fixation by Calvin cycle; Vitamin B6 metabolism; Nitrogen metabolism
